Methylglyoxal degradation in Rheinheimera riviphila

Class: Secondary metabolite metabolism. Proteins placed by automatic annotation (unreviewed entries).

Sub-pathway: (R)-lactate from methylglyoxal
Step 1 of 2: lactoylglutathione lyase (EC 4.4.1.5). Genes: gloA (EOE67_03415, A0A437R3E9)
  (R)-S-lactoylglutathione = methylglyoxal + glutathione [RHEA:19069]
Step 2 of 2: hydroxyacylglutathione hydrolase (EC 3.1.2.6). Genes: gloB (EOE67_11360, A0A437QRP9)
  an S-(2-hydroxyacyl)glutathione + H2O = a 2-hydroxy carboxylate + glutathione + H(+) [RHEA:21864]
